Oxidative phosphorylation in Lepidothrix coronata

Class: Energy metabolism. Proteins placed by automatic annotation (unreviewed entries).

Member: cytochrome-c oxidase (EC 7.1.1.9). Genes: COI (A0A2S1FRV1)
  4 Fe(II)-[cytochrome c] + O2 + 8 H(+)(in) = 4 Fe(III)-[cytochrome c] + 2 H2O + 4 H(+)(out) [RHEA:11436]
Other members. Genes: LOC108493096 (A0A6J0GI32), LOC108497110 (A0A6J0H5V7), LOC108498029 (A0A6J0HB07), LOC108498184 (A0A6J0HCB7), LOC108498313 (A0A6J0HEA1)
